L-tryptophan biosynthesis in Mycena sanguinolenta

Class: Amino-acid biosynthesis. Proteins placed by automatic annotation (unreviewed entries).

Sub-pathway: L-tryptophan from chorismate
Step 4 of 5: indole-3-glycerol-phosphate synthase (EC 4.1.1.48); phosphoribosylanthranilate isomerase (EC 5.3.1.24). Genes: MSAN_00002300 (A0A8H7DHR5)
  1-(2-carboxyphenylamino)-1-deoxy-D-ribulose 5-phosphate + H(+) = (1S,2R)-1-C-(indol-3-yl)glycerol 3-phosphate + CO2 + H2O [RHEA:23476]
  N-(5-phospho-beta-D-ribosyl)anthranilate = 1-(2-carboxyphenylamino)-1-deoxy-D-ribulose 5-phosphate [RHEA:21540]
Step 4 of 5: indole-3-glycerol-phosphate synthase (EC 4.1.1.48); anthranilate synthase (EC 4.1.3.27). Genes: MSAN_00002200 (A0A8H6ZBH0)
  1-(2-carboxyphenylamino)-1-deoxy-D-ribulose 5-phosphate + H(+) = (1S,2R)-1-C-(indol-3-yl)glycerol 3-phosphate + CO2 + H2O [RHEA:23476]
  chorismate + L-glutamine = anthranilate + pyruvate + L-glutamate + H(+) [RHEA:21732]
Step 5 of 5: tryptophan synthase (EC 4.2.1.20). Genes: MSAN_01023500 (A0A8H6YR63)
  (1S,2R)-1-C-(indol-3-yl)glycerol 3-phosphate + L-serine = D-glyceraldehyde 3-phosphate + L-tryptophan + H2O [RHEA:10532]

Not placed at a step:
Other members. Genes: MSAN_00984100 (A0A8H6YRM3)
